Erythritol degradation in Bradyrhizobium manausense

Class: Carbohydrate metabolism. Proteins placed by automatic annotation (unreviewed entries).

Member: L-erythrulose-1-phosphate isomerase (EC 5.3.1.33). Genes: tpiA (AOQ71_32775, A0A0R3D179)
  L-erythrulose 1-phosphate = D-erythrulose 4-phosphate [RHEA:49588]
